Organism: Tistrella mobilis KA081020-065, genome GCF_000264455.2 (Alphaproteobacteria); 7 of 9 orthologous groups of one pathway present.

- UbiA, 4-hydroxybenzoate polyprenyltransferase (COG0382; EC 2.5.1.39): TMO_RS14230 (WP_014746338.1, 318 aa)
- UbiD, 3-polyprenyl-4-hydroxybenzoate decarboxylase catalytic subunit (COG0043; EC 4.1.1.98): TMO_RS14240 (WP_014746340.1, 506 aa)
- UbiX, 3-polyprenyl-4-hydroxybenzoate decarboxylase partner subunit (COG0163; EC 2.5.1.129): TMO_RS04270 (WP_272481410.1, 204 aa)
- UbiH, 2-polyprenyl-6-methoxyphenol hydroxylase (COG0654; EC 1.14.13.240): TMO_RS01315 (WP_014743775.1, 392 aa), TMO_RS11000 (WP_014745699.1, 381 aa), TMO_RS12220 (WP_014745946.1, 394 aa), TMO_RS12370 (WP_014745969.1, 397 aa), TMO_RS15750 (WP_014746641.1, 425 aa), TMO_RS15805 (WP_014746652.1, 404 aa), TMO_RS19785 (WP_014747464.1, 385 aa)
- AarF, Probable protein kinase of UbiI (COG0661): TMO_RS17925 (WP_014747074.1, 504 aa), TMO_RS25335 (WP_014747908.1, 467 aa)
- UbiG, 2-polyprenyl-6-hydroxyphenol methylase (COG2227; EC 2.1.1.222): TMO_RS01900 (WP_041604786.1, 250 aa), TMO_RS05305 (WP_014744571.1, 298 aa), TMO_RS19460 (WP_014747397.1, 237 aa), TMO_RS26185 (WP_014748082.1, 323 aa), TMO_RS31725 (WP_014747081.1, 1166 aa)
- COQ7, Demethoxyubiquinone hydroxylase (COG2941; EC 1.14.99.60): TMO_RS16020 (WP_014746694.1, 192 aa)
Not found in this genome: UbiC (COG3161), COQ4 (COG5031)

Pathway or system: Ubiquinone biosynthesis.
